One subsystem of 16bestgem Undaria pinnatifida, a genome-scale metabolic model of Undaria pinnatifida: 5 reactions and 41 genes.

1. aldehyde dehydrogenase [NAD(P)+]
   an aldehyde + NADP+ + H2O -> a carboxylate + NADPH + 2 H+  (cytosol)
   Genes: (UNPIN0266CG0050 and UNPIN0272CG0170) or (UNPIN2640CG0020 and UNPIN1050CG0010 and UNPIN1122CG0080 and UNPIN2640CG0030) or (UNPIN2640CG0020 and UNPIN1050CG0010 and UNPIN2640CG0030) or (UNPIN1122CG0080)

2. aldehyde dehydrogenase (NAD+)
   an aldehyde + NAD+ + H2O -> a carboxylate + NADH + 2 H+  (cytosol)
   Genes: (UNPIN0024CG0650) or (UNPIN2640CG0020 and UNPIN1050CG0010 and UNPIN1122CG0080 and UNPIN2640CG0030) or (UNPIN0266CG0050 and UNPIN0272CG0170) or (UNPIN2640CG0030) or (UNPIN0272CG0170) or (UNPIN1322CG0080) or (UNPIN0266CG0050) or (UNPIN0464CG0010 and UNPIN1322CG0080) or (UNPIN0017CG0270) or (UNPIN1082CG0020 and UNPIN0093CG0010) or (UNPIN0301CG0030) or (UNPIN1122CG0080) or (UNPIN0031CG0550 and UNPIN0031CG0560) or (UNPIN2640CG0020 and UNPIN1050CG0010 and UNPIN2640CG0030)

3. ATP:NAD+ 2'-phosphotransferase
   NAD+ + ATP -> H+ + NADP+ + ADP  (cytosol)
   Genes: (UNPIN0315CG0130) or (UNPIN0262CG0090) or (UNPIN0304CG0160) or (UNPIN0347CG0100) or (UNPIN0188CG0070) or (UNPIN1141CG0050) or (UNPIN0198CG0150)

4. NADH kinase
   NADH + ATP -> H+ + NADPH + ADP  (cytosol)
   Genes: (UNPIN0262CG0090) or (UNPIN0347CG0100)

5. NADH dehydrogenase (ubiquinone)
   a ubiquinone + NADH + H+ -> a ubiquinol + NAD+  (cytosol)
   Genes: (UNPIN0449CG0060) or (UNPIN0401CG0110) or (UNPIN0008CG0160) or (UNPIN0048CG0080) or (UNPIN0469CG0100) or (UNPIN0718CG0030) or (UNPIN0043CG0440) or (UNPIN0963CG0030) or (UNPIN0787CG0020) or (UNPIN0449CG0060 and UNPIN0048CG0080) or (UNPIN0837CG0070) or (UNPIN0212CG0030) or (UNPIN0062CG0270) or (UNPIN0040CG0300) or (UNPIN0140CG0290) or (UNPIN0315CG0120) or (UNPIN0132CG0170) or (UNPIN0958CG0050 and UNPIN0958CG0060) or (UNPIN3613CG0010)

Subsystem: mitochondrial NADPH production (yeast)